# RNA biosynthesis > transcriptional regulation > transcription factor (BBR/BPC)

Organism: Setaria viridis
Source: MapMan bin assignment (PLAZA 5.0)

Genes assigned to this bin (3):
- LOC117853959 (barley B recombinant-like protein D)
- LOC117839942 (protein Barley B recombinant)
- LOC117842274 (protein Barley B recombinant)

Identifier: 15.5.32
Parent bin: RNA biosynthesis > transcriptional regulation
